Organism: Oryza meridionalis
Source: OmeridionalisCyc enzyme list, placed on PMN pathways by enzyme name (computationally predicted pathway/genome database)

Reactions in order:
1. a very-long-chain fatty acyl-CoA + NADPH + H+ => a very-long-chain fatty aldehyde + coenzyme A + NADP+ (EC 1.2.1)
   no enzyme is linked to this step in the database
2. a very-long-chain fatty aldehyde => an alkane + carbon monoxide (EC 4.1.99.5)
   enzyme: fatty aldehyde decarbonylase, encoded by OMERI06G23060, OMERI06G23070, OMERI02G23970, OMERI04G15550, OMERI10G09700, OMERI10G09710, OMERI02G34870, OMERI02G06880
3. an alkane => a secondary alcohol
   enzyme: midchain alkane hydroxylase, encoded by OMERI03G03070, OMERI03G03100, OMERI12G00940, OMERI01G05640
4. a secondary alcohol + an oxidized electron carrier => a ketone + a reduced two electron carrier (EC 1.1.99)
   no enzyme is linked to this step in the database
5. a very-long-chain fatty acyl-CoA + 2 NADPH + 2 H+ => a very-long-chain fatty alcohol + 2 NADP+ + coenzyme A (EC 1.2.1)
   no enzyme is linked to this step in the database
6. a very-long-chain fatty alcohol + a long-chain fatty acyl-CoA => a wax ester + coenzyme A (EC 2.3.1.75)
   no enzyme is linked to this step in the database

Genes (12): OMERI06G23060, OMERI06G23070, OMERI02G23970, OMERI04G15550, OMERI10G09700, OMERI10G09710, OMERI02G34870, OMERI02G06880, OMERI03G03070, OMERI03G03100, OMERI12G00940, OMERI01G05640

The pathway described above is: cuticular wax biosynthesis

Identifier: PWY-282
Pathway class: Epidermal Structures; Fatty Acid and Lipid Biosynthesis
Linked pathways: a very-long-chain fatty acyl-CoA -> very long chain fatty acid biosynthesis I
Evidence in the reference record: experimental
References: PMID 10330468, 16980563, 18621978, 17905869

Summary (from the reference record of this pathway):
Above-ground epidermal surfaces of vascular plants are covered by a lipophilic layer known as the cuticle. Plant cuticles are composed of cutin (cutin biosynthesis) and cuticular wax. The major components of cuticular wax are very long chain fatty acids (chain length is greater than 18 carbon) and very long chain fatty acid derived aldehydes, alkanes, secondary alcohols, ketones, primary alcohols, and wax esters. The composition of cuticular wax varies among species and even within species in different tissues and at different developmental stages.
